Phenylacetate degradation in Draconibacterium halophilum

Class: Aromatic compound metabolism. Proteins placed by automatic annotation (unreviewed entries).

Member: phenylacetate--CoA ligase (EC 6.2.1.30). Genes: G0Q07_10025 (A0A6C0RD99), G0Q07_10000 (A0A6C0RDU0)
  2-phenylacetate + ATP + CoA = phenylacetyl-CoA + AMP + diphosphate [RHEA:20956]
